Glycogen biosynthesis in Jeotgalibaca dankookensis

Class: Glycan biosynthesis. Proteins placed by automatic annotation (unreviewed entries).

Member: glucose-1-phosphate adenylyltransferase (EC 2.7.7.27). Genes: glgC (BW727_101122, A0A1S6IPU8)
  alpha-D-glucose 1-phosphate + ATP + H(+) = ADP-alpha-D-glucose + diphosphate [RHEA:12120]
Member: starch synthase (EC 2.4.1.21). Genes: glgA (BW727_101120, A0A1S6IPM0)
  [(1->4)-alpha-D-glucosyl](n) + ADP-alpha-D-glucose = [(1->4)-alpha-D-glucosyl](n+1) + ADP + H(+) [RHEA:18189]
Other members. Genes: glgB (BW727_101123, A0A1S6IPK7)
